EMBL GEMs Caldicellulosiruptor saccharolyticus DSM 8903, a genome-scale metabolic model of Caldicellulosiruptor saccharolyticus DSM 8903: subsystems with one or two reactions
The model file names no subsystems; reactions are grouped by the subsystem or pathway that their identifiers have in BiGG, VMH, KEGG or MetaCyc, so a group may be only a fragment of its pathway.

Nucleotides
- DAMP + DATP <-> 2 DADP in the cytosol. Adenylate kinase (d form), encoded by WP_011917771.1.

Thiamine metabolism
- 5-amino-1-(5-phospho-D-ribosyl)imidazole + 2 H+ -> 4-Amino-5-hydroxymethyl-2-methylpyrimidine + Glycolaldehyde + Phosphate in the cytosol. 4 amino 5 hydroxymethyl 2 methylpyrimidine synthetase, encoded by WP_011915868.1.

IMP Biosynthesis
- 5-amino-1-(5-phospho-D-ribosyl)imidazole + CO2 <-> 5-amino-1-(5-phospho-D-ribosyl)imidazole-4-carboxylate + H+ in the cytosol. Phosphoribosylaminoimidazole carboxylase (EC 4.1.1.21), encoded by WP_011917154.1 and WP_041722824.1.

TCA cycle
- NAD+ + Dihydrolipoamide -> H+ + NADH + Lipoamide in the cytosol. Pyruvate dehydrogenase (dihydrolipoamide dehydrogenase) reversible (EC 1.8.1.4), encoded by WP_011916435.1.
- 2-Oxoglutarate + H+ + Lipoamide <-> CO2 + S Succinyldihydrolipoamide in the cytosol. Oxoglutarate dehydrogenase (lipoamide) (EC 1.2.4.2), no gene assigned.

Glycerolipid metabolism
- D-Glyceraldehyde + H+ + NADPH -> Glycerol + NADP+ in the cytosol. Alcohol dehydrogenase  glycerol  NADP (EC 1.1.1.72), encoded by WP_011916667.1 or WP_011916871.1.

Tryptophan metabolism
- H2O + NAD+ + Indole 3 acetaldehyde -> 2 H+ + NADH + Indole 3 acetate in the cytosol. Aldehyde dehydrogenase (indole-3-acetaldehyde, NAD) (EC 1.2.1.3), no gene assigned.
- 2-Oxoglutarate + L-Tryptophan <-> L-Glutamate + Indolepyruvate in the cytosol. Tryptophan transaminase (EC 2.6.1.27), encoded by WP_011917481.1.

Purine metabolism
- Allantoin [extracellular space] + H+ [extracellular space] <-> Allantoin [cytosol] + H+ [cytosol]. Allantoin transport in via proton symport, no gene assigned.

Phenylalanine, tyrosine and tryptophan biosynthesis
- Chorismate + Ammonium -> Anthranilate + H+ + H2O + Pyruvate in the cytosol. Anthranilate synthase 2 (EC 4.1.3.27), encoded by WP_011917739.1 and WP_011917740.1.

Aromatic Compound degradation
- ATP + CoA + 4 H+ + Benzoate -> AMP + Diphosphate + Benzoyl-CoA in the cytosol. Benzoate CoA ligase (EC 6.2.1.25), no gene assigned.
- CoA + 4 H+ + O-Succinylbenzoyl-CoA <-> Succinyl-CoA + Benzoyl-CoA in the cytosol. Benzoylsuccinyl-CoA thiolase, no gene assigned.

Alternate Carbon and Nitrogen source, Amines and Polyamines Metabolism
- Betaine aldehyde + H2O + NADP+ -> Glycine betaine + 2 H+ + NADPH in the cytosol. Betaine-aldehyde dehydrogenase (EC 1.2.1.8), no gene assigned.

Butanoate metabolism
- NAD+ + R R 2 3 Butanediol <-> H+ + NADH + R Acetoin in the cytosol. R R  butanediol dehydrogenase (EC 1.1.1.4), encoded by WP_011916765.1.
- CO2 + H2O <-> H+ + Bicarbonate in the cytosol. HCO3 equilibration reaction (EC 4.2.1.1), spontaneous (no gene).

Oxidative Phosphorylation
- ATP [cytosol] + H2O [cytosol] + Calcium [extracellular space] -> ADP [cytosol] + Calcium [cytosol] + H+ [cytosol] + Phosphate [cytosol]. Calcium transport via ABC system (EC 3.6.3.8), encoded by WP_011915964.1.
- H+ + NADPH + Oxidized thioredoxin -> NADP+ + Reduced thioredoxin in the cytosol. Thioredoxin reductase (NADPH) (EC 1.8.1.9), encoded by WP_011916117.1 or WP_011917248.1.

Cellulose Metabolism
- Phosphate + Cellobiose <-> D-Glucose 1-phosphate + D-Glucose in the cytosol. Cellobiose phosphorylase (EC 2.4.1.20), encoded by WP_011916650.1.

Other Amino Acid Metabolism
- Choline + NAD+ -> Betaine aldehyde + H+ + NADH in the cytosol. Choline dehydrogenase (EC 1.1.1.1), encoded by WP_011916000.1.

Folate biosynthesis
- Dihydroneopterin -> Glycolaldehyde + 2 Amino 4 hydroxy 6 hydroxymethyl 7 8 dihydropteridine in the cytosol. Dihydroneopterin aldolase, encoded by WP_011915727.1.

Riboflavin metabolism
- GTP + 3 H2O -> Formate + 2 H+ + Diphosphate + 2 5 Diamino 6 hydroxy 4 5 phosphoribosylamino pyrimidine in the cytosol. GTP cyclohydrolase II, encoded by WP_011916360.1.
- H+ + H2O + 2 5 Diamino 6 hydroxy 4 5 phosphoribosylamino pyrimidine -> 5-Amino-6-(5'-phosphoribosylamino)uracil + Ammonium in the cytosol. Diaminohydroxyphosphoribosylaminopyrimidine deaminase, encoded by WP_011916362.1.

Fatty Acid Metabolism
- ATP + 9 CoA + 7 FAD + 8 H2O + 8 NAD+ + Octadecenoate (n-C18:1) -> 9 Acetyl-CoA + AMP + 7 FADH2 + 8 H+ + 8 NADH + Diphosphate in the cytosol. FAO10, no gene assigned.

Fructose and mannose metabolism
- D-Fructose 1-phosphate <-> Dihydroxyacetone phosphate + D-Glyceraldehyde in the cytosol. D Fructose 1 phosphate D glyceraldehyde 3 phosphate lyase (EC 4.1.2.13), encoded by WP_011915945.1.
- H+ [extracellular space] + L-Rhamnose [extracellular space] -> H+ [cytosol] + L-Rhamnose [cytosol]. L-rhamnose transport via proton symport, no gene assigned.

Glucan Metabolism
- 3 H2O + Beta-1,3/1,4-glucan (Barley, n=4, Glc beta1->3,4 Glc) -> 4 D-Glucose in the cytosol. Glucan hydrolysis by beta-1,4- and beta-1,3 glucosidase, encoded by WP_011916159.1 or WP_011916660.1.
- 5 H2O + Beta-1,3/1,4-glucan (Barley, n=6, Glc beta1->3,4 Glc) -> 6 D-Glucose in the cytosol. Glucan hydrolysis by beta-1,4- and beta-1,3 glucosidase, encoded by WP_011916159.1 or WP_011916660.1.

DGLU transport
- H+ [extracellular space] + D-Glutamate [extracellular space] -> D-Glutamate [cytosol] + H+ [cytosol]. D glutamate transport in via proton symport, no gene assigned.

Glyoxylate Metabolism
- ATP + (R)-Glycerate -> 3-Phospho-D-glycerate + ADP + H+ in the cytosol. Glycerate kinase (EC 2.7.1.31), encoded by WP_011916878.1.

Glycogen Metabolism
- 1124 H2O + Glycogen (n=1500 repeat units) (glc alpha 1,4/6 glc) -> 750 D-Glucose + 375 Maltose in the extracellular space. Glycogen hydrolysis by samylases, encoded by WP_011916001.1.

Calvin cycle/Pentose phosphate pathway
- (R)-S-Lactoylglutathione <-> Reduced glutathione + Methylglyoxal in the cytosol. Glyoxalase I; Ni-dependent (EC 4.4.1.5), no gene assigned.

Nitrite metabolism
- 2 H+ + NADH + Hydroxylamine -> H2O + NAD+ + Ammonium in the cytosol. Hydroxylamine reductase (EC 1.7.99.1), encoded by WP_011917150.1.

Citrate cycle (TCA cycle)
- Isocitrate + NAD+ <-> 2-Oxoglutarate + CO2 + NADH in the cytosol. Isocitrate dehydrogenase (NAD) (EC 1.1.1.41), encoded by WP_011916317.1.

Central Metabolism
- Myo-Inositol + NAD+ -> H+ + NADH + 2-Inosose in the cytosol. Inositol 2-dehydrogenase (EC 1.1.1.18), encoded by WP_011916172.1 or WP_011916716.1.
- ATP + Phosphate + Pyruvate -> AMP + H+ + Phosphoenolpyruvate + Diphosphate in the cytosol. Pyruvate,phosphate dikinase. (EC 2.7.9.1), encoded by WP_011917476.1.

Laminarine Metabolism
- H2O + Laminaribiose -> 2 D-Glucose in the cytosol. Laminaribiase, encoded by WP_011916159.1 or WP_011916660.1.

Photosynthesis
- H+ + NADPH + 0.5 O2 -> H2O + NADP+ in the cytosol. Mehler reaction (EC 1.6.3.2), encoded by WP_011917502.1.

Mannitol Metabolism
- NAD+ + D-Mannitol -> D-Fructose + H+ + NADH in the cytosol. Mannitol dehydrogenase (fructose) (EC 1.1.1.67), encoded by WP_011916329.1.
- NAD+ + D-Mannitol <-> H+ + D-Mannose + NADH in the cytosol. Mannitol dehydrogenase (EC 1.1.1.255), encoded by WP_011916329.1.

NAD Metabolism
- ATP + Deamino-NAD+ + L-Glutamine + H2O -> AMP + L-Glutamate + H+ + NAD+ + Diphosphate in the cytosol. Nicotinate-mononucleotide adenylyltransferase (EC 6.3.5.1), encoded by WP_011915737.1.
- Phosphate + N Ribosylnicotinamide C11H15N2O5 <-> H+ + Nicotinamide + Alpha-D-Ribose 1-phosphate in the cytosol. Purine nucleoside phosphorylase (EC 2.4.2.1), encoded by WP_011917819.1.

Biomass and maintenance functions
- ATP + H2O -> ADP + H+ + Phosphate in the cytosol. Nucleoside-triphosphatase (ATP) (EC 3.6.4.9), encoded by WP_011916749.1 or WP_011917273.1 or WP_011917595.1.
- ATP + H2O -> ADP + H+ + Phosphate in the cytosol. ATP maintenance requirement (EC 3.6.1.15, 3.6.1.3, 3.6.1.5), spontaneous (no gene).

Nitrate Reduction Pathway
- 5 H+ + Nitrite + 2 Ferredoxin (reduced form 4:2) -> H2O + 2 Ferredoxin (oxidized form 4:2) + Hydroxylamine in the cytosol. Nitrite Reductase (hydroxylamine forming), no gene assigned.

Propanoate metabolism
- ATP + Bicarbonate + Propanoyl-CoA -> ADP + H+ + (S)-Methylmalonyl-CoA + Phosphate in the cytosol. Propionyl-CoA carboxylase (EC 6.4.1.3), encoded by WP_011917400.1 and WP_011917402.1.

Nucleotides and nucleic acids
- ATP + N2-Formyl-N1-(5-phospho-D-ribosyl)glycinamide + L-Glutamine + H2O -> ADP + 2-(Formamido)-N1-(5-phospho-D-ribosyl)acetamidine + L-Glutamate + 2 H+ + Phosphate in the cytosol. Phosphoribosylformylglycinamidine synthase (EC 6.3.5.3), encoded by WP_011917516.1 and WP_011917517.1 and WP_011917518.1.
- ATP + 2-(Formamido)-N1-(5-phospho-D-ribosyl)acetamidine -> ADP + 5-amino-1-(5-phospho-D-ribosyl)imidazole + H+ + Phosphate in the cytosol. Phosphoribosylaminoimidazole synthetase (EC 6.3.3.1), encoded by WP_011917514.1.

Vitamin B6 metabolism
- O2 + Pyridoxine -> Hydrogen peroxide + Pyridoxal in the cytosol. Pyridoxine oxidase (EC 1.4.3.5), encoded by WP_011916600.1.

Pentose and glucuronate interconversions
- ATP + D-Ribulose -> ADP + H+ + D-Ribulose 5-phosphate in the cytosol. RBK Dr (EC 2.7.1.16, 2.7.1.47), encoded by WP_011916287.1.

PEP-dependent transporter
- Phosphoenolpyruvate [cytosol] + D-Sorbitol [extracellular space] -> Pyruvate [cytosol] + D-Sorbitol 6-phosphate [cytosol]. D-sorbitol transport via PEP:Pyr PTS, no gene assigned.

Glycogen and sucrose metabolism
- D-Fructose 6-phosphate + UDPglucose -> H+ + Sucrose 6-phosphate + UDP in the cytosol. Sucrose phosphate synthase (EC 2.4.1.14), encoded by WP_011915748.1.

Alanine, aspartate and glutamate metabolism
- Pyruvate + L-Serine <-> L-Alanine + Hydroxypyruvate in the cytosol. Serine-pyruvate aminotransferase (EC 2.6.1.51), encoded by WP_011916841.1.

Glyoxylate and dicarboxylate metabolism
- Glyoxylate + L-Serine <-> Glycine + Hydroxypyruvate in the cytosol. Serine-glyoxilate aminotransferase (EC 2.6.1.45), encoded by WP_011916841.1.

Oxidoreduction of electron transfer metabolites
- H+ + NADPH + Succinyl-CoA <-> CoA + NADP+ + Succinic semialdehyde in the cytosol. Succinyl-coA reductase (NADPH) (EC 1.2.1.76), no gene assigned.

FUM transport
- Succinate [cytosol] + Fumarate [extracellular space] <-> Fumarate [cytosol] + Succinate [extracellular space]. Succinate:fumarate antiporter, no gene assigned.

ATP-driven transport
- ATP [cytosol] + H2O [cytosol] + L-Threonine [extracellular space] -> ADP [cytosol] + H+ [cytosol] + Phosphate [cytosol] + L-Threonine [cytosol]. L-threonine transport via ABC system, encoded by WP_011917460.1 and WP_011917461.1 and WP_011917462.1 and WP_011917463.1 and WP_011917951.1.

Glycine, serine, alanine, and threonine metabolism
- L-Threonine -> Acetaldehyde + Glycine in the cytosol. Threonine aldolase (EC 4.1.2.5), encoded by WP_041722579.1.

Aminosugar metabolism
- H2O + UDP-N-acetyl-D-glucosamine -> N-Acetyl-D-mannosamine + H+ + UDP in the cytosol. UDP-N-acetyl-D-glucosamine 2-epimerase (Hydrolysis) (EC 5.1.3.7), encoded by WP_011916566.1.